A KEGG organism pathway
Organism: Bombus affinis (rusty patched bumble bee) (Eukaryotes > Animals > Insects > Hymenoptera)
Derived from the reference map by orthology, which does not show that the pathway is active here.

## Interactions and regulation (reference wiring, genes placed by orthology)
* Key: -> activation, -| inhibition, => induced expression, =| repressed expression, --- binding, -+- dissociation, ..> indirect effect, -/- lost interaction, ... state change.
* 126926263 [BMP4] -> tkv/sax
* tkv/sax -> Mad (phosphorylation)
* tkv/sax --- wit; fra
* Actbeta -> tkv/sax
* 126922937 [NBL1] -| gbb/126926263 [BMP4]/126914397 [GDF6]
* gbb/126926263 [BMP4]/126914397 [GDF6] -> wit
* sog -| gbb/126926263 [BMP4]/126914397 [GDF6]
* Mad -> Med
* 126922616 [BAMBI] -| tkv/sax
* the complex of Med + Mad => emc
* rl -| Mad; Smox
* Smox -> Med
* l(2)k09913/126915656 [TMEM53] -| Mad
* MAN1 -| Mad; Smox
* 126922616 [BAMBI] -| babo
* babo -> Smox (phosphorylation)
* Dad -| Smox; Mad
* Dad --- Smurf
* Smurf -| babo
* Sara -+- Smox
* the complex of Med + Smox -> the complex of Dp + 126916605 [E2F4_5] + 126920831 [RBL1]
* the complex of Dp + 126916605 [E2F4_5] + 126920831 [RBL1] =| Myc
* the complex of SkpA + Cul1 + Roc1a -| Smox
* 126917918 [SKI] --- the complex of Smr + HDAC1 + Sin3A
* the complex of 126917918 [SKI] + Smr + HDAC1 + Sin3A -| Med
* 126922252 [TGIF1] -| Smox
* 126921669 [FST] -| Actbeta
* Actbeta -> put
* 126922616 [BAMBI] -| sax
* sax -> Smox (phosphorylation)
* Rho1 -> 126919488 [ROCK1]
* mts/Pp2A-29B -> 126916080 [RPS6KB]/126921367 [RPS6KB] (dephosphorylation)

## Genes
* sog (126914380): dorsal-ventral patterning protein Sog isoform X1 [K04657]
* 126922937: uncharacterized protein LOC126922937 [K19558]
* 126921669: follistatin-A isoform X1 [K04661]
* 126926263: protein decapentaplegic-like [K04662]
* Actbeta (126923763): inhibin beta chain [K22687]
* gbb (126919331): protein 60A [K16621]
* 126914397: bone morphogenetic protein 2-like [K20012]
* 126919613: thrombospondin type-1 domain-containing protein 4-like [K23377]
* 126919812: thrombospondin type-1 domain-containing protein 4-like isoform X1 [K23377]
* tkv (126922992): bone morphogenetic protein receptor type-1B isoform X1 [K13578; EC 2.7.11.30]
* sax (126923640): activin receptor type-1 isoform X1 [K04675; EC 2.7.11.30]
* wit (126919160): bone morphogenetic protein receptor type-2 isoform X1 [K04671; EC 2.7.11.30]
* fra (126923546): neogenin isoform X1 [K06766]
* babo (126915227): TGF-beta receptor type-1-like isoform X1 [K04674; EC 2.7.11.30]
* put (126914343): activin receptor type-2A isoform X1 [K13596; EC 2.7.11.30]
* 126922616: BMP and activin membrane-bound inhibitor homolog [K10162]
* Mad (126914056): protein mothers against dpp [K04676]
* Smox (126919175): mothers against decapentaplegic homolog 3 [K23605]
* Med (126923958): mothers against decapentaplegic homolog 4 isoform X1 [K04501]
* Dad (126914038): uncharacterized protein LOC126914038 isoform X1 [K04677]
* Smurf (126917455): E3 ubiquitin-protein ligase SMURF2 isoform X1 [K04678; EC 2.3.2.26]
* Sara (126917107): zinc finger FYVE domain-containing protein 9 isoform X1 [K04679]
* Roc1a (126919016): RING-box protein 1A isoform X1 [K03868; EC 2.3.2.32]
* Cul1 (126923111): cullin-1 [K03347]
* SkpA (126918917): S-phase kinase-associated protein 1 [K03094]
* rl (126916004): mitogen-activated protein kinase 1 [K04371; EC 2.7.11.24]
* 126915656: transmembrane protein 53 [K28359]
* l(2)k09913 (126918902): transmembrane protein 53 isoform X1 [K28359]
* MAN1 (126920579): inner nuclear membrane protein Man1 [K19410]
* Rho1 (126919272): ras-like GTP-binding protein Rho1 isoform X1 [K04513]
* 126919488: rho-associated protein kinase 2 [K04514; EC 2.7.11.39]
* Pp2A-29B (126915283): serine/threonine-protein phosphatase 2A 65 kDa regulatory subunit A alpha isoform isoform X1 [K03456]
* mts (126914977): serine/threonine-protein phosphatase 2A catalytic subunit alpha isoform [K04382; EC 3.1.3.16]
* 126916080: ribosomal protein S6 kinase beta-1-like [K04688; EC 2.7.11.1]
* 126921367: ribosomal protein S6 kinase beta-1-like [K04688; EC 2.7.11.1]
* emc (126916435): DNA-binding protein inhibitor ID-2 [K17696]
* 126920831: retinoblastoma-like protein 1 isoform X1 [K04681]
* 126916605: transcription factor E2F4-like [K04682]
* Dp (126919869): transcription factor Dp-1 [K04683]
* 126918869: histone acetyltransferase p300 isoform X1 [K04498; EC 2.3.1.48]
* 126917918: ski oncogene [K26503]
* Sin3A (126922484): paired amphipathic helix protein Sin3a isoform X1 [K11644]
* HDAC1 (126919944): histone deacetylase HDAC1 [K06067; EC 3.5.1.98]
* Smr (126920137): uncharacterized protein LOC126920137 isoform X1 [K04650]
* 126922252: iroquois-class homeodomain protein IRX-6-like isoform X1 [K19383]
* Myc (126917460): transcriptional regulator Myc-2 isoform X1 [K04377]

Name of this pathway: TGF-beta signaling pathway - Bombus affinis (rusty patched bumble bee)
KEGG pathway baff04350
Class: Environmental Information Processing > Signal transduction

The transforming growth factor-beta (TGF-beta) family members, which include TGF-betas, activins and bone morphogenetic proteins (BMPs), are structurally related secreted cytokines found in species ranging from worms and insects to mammals. A wide spectrum of cellular functions such as proliferation, apoptosis, differentiation and migration are regulated by TGF-beta family members. TGF-beta family member binds to the Type II receptor and recruits Type I, whereby Type II receptor phosphorylates and activates Type I. The Type I receptor, in turn, phosphorylates receptor-activated Smads ( R-Smads: Smad1, Smad2, Smad3, Smad5, and Smad8). Once phosphorylated, R-Smads associate with the co-mediator Smad, Smad4, and the heteromeric complex then translocates into the nucleus. In the nucleus, Smad complexes activate specific genes through cooperative interactions with other DNA-binding and coactivator (or co-repressor) proteins.
